L-histidine biosynthesis in Sulfodiicoccus acidiphilus

Class: Amino-acid biosynthesis. Proteins placed by automatic annotation (unreviewed entries).

Sub-pathway: L-histidine from 5-phospho-alpha-D-ribose 1-diphosphate
Step 1 of 9: ATP phosphoribosyltransferase (EC 2.4.2.17). Genes: hisG (HS1genome_2374, A0A348B733)
  1-(5-phospho-beta-D-ribosyl)-ATP + diphosphate = 5-phospho-alpha-D-ribose 1-diphosphate + ATP [RHEA:18473]
Step 2 of 9: phosphoribosyl-ATP diphosphatase (EC 3.6.1.31). Genes: hisE (HS1genome_2368, A0A348B727)
  1-(5-phospho-beta-D-ribosyl)-ATP + H2O = 1-(5-phospho-beta-D-ribosyl)-5'-AMP + diphosphate + H(+) [RHEA:22828]
Step 3 of 9: phosphoribosyl-AMP cyclohydrolase (EC 3.5.4.19). Genes: hisI (HS1genome_2366, A0A348B725)
  1-(5-phospho-beta-D-ribosyl)-5'-AMP + H2O = 1-(5-phospho-beta-D-ribosyl)-5-[(5-phospho-beta-D-ribosylamino)methylideneamino]imidazole-4-carboxamide [RHEA:20049]
Step 5 of 9: imidazole glycerol-phosphate synthase (EC 4.3.2.10). Genes: hisF (HS1genome_2371, A0A348B730)
  5-[(5-phospho-1-deoxy-D-ribulos-1-ylimino)methylamino]-1-(5-phospho-beta-D-ribosyl)imidazole-4-carboxamide + L-glutamine = D-erythro-1-(imidazol-4-yl)glycerol 3-phosphate + 5-amino-1-(5-phospho-beta-D-ribosyl)imidazole-4-carboxamide + L-glutamate + H(+) [RHEA:24793]
Step 5 of 9: imidazole glycerol-phosphate synthase (EC 4.3.2.10); glutaminase (EC 3.5.1.2). Genes: hisH (HS1genome_2367, A0A348B726)
  5-[(5-phospho-1-deoxy-D-ribulos-1-ylimino)methylamino]-1-(5-phospho-beta-D-ribosyl)imidazole-4-carboxamide + L-glutamine = D-erythro-1-(imidazol-4-yl)glycerol 3-phosphate + 5-amino-1-(5-phospho-beta-D-ribosyl)imidazole-4-carboxamide + L-glutamate + H(+) [RHEA:24793]
  L-glutamine + H2O = L-glutamate + NH4(+) [RHEA:15889]

Not placed at a step:
Other members. Genes: HS1genome_2372 (A0A348B731)
